XMP biosynthesis via de novo pathway in Sinorhizobium fredii NGR234

Class: Purine metabolism. Proteins placed by automatic annotation (unreviewed entries).

Sub-pathway: XMP from IMP
Step 1 of 1: IMP dehydrogenase (EC 1.1.1.205). Genes: guaB (NGR_c03770, C3MGQ8)
  IMP + NAD(+) + H2O = XMP + NADH + H(+) [RHEA:11708]
